FAD biosynthesis in Evtepia gabavorous

Class: Cofactor biosynthesis. Proteins placed by automatic annotation (unreviewed entries).

Sub-pathway: FAD from FMN
Step 1 of 1: FAD synthase (EC 2.7.7.2); riboflavin kinase (EC 2.7.1.26). Genes: DV520_00265 (A0A3E2B6F5)
  FMN + ATP + H(+) = FAD + diphosphate [RHEA:17237]
  riboflavin + ATP = FMN + ADP + H(+) [RHEA:14357]
